AGORA2 Klebsiella oxytoca CAV1374: Fructose and mannose metabolism
Organism: Klebsiella oxytoca CAV1374
16 reactions and 20 genes.
Reactions are grouped by the subsystem they have in other AGORA2 strains.

1. D-Fructose 1-Phosphate D-Glyceraldehyde-3-Phosphate-Lyase, EC 4.1.2.13
   D-Fructose 1-phosphate <=> Dihydroxyacetone phosphate + D-Glyceraldehyde  (cytoplasm)
   Genes: Klebsiella_oxytoca_CAV1374__.RAST.CDS.1290

2. L-fuculose 1-phosphate aldolase, EC 4.1.2.17
   L-Fuculose 1-phosphate <=> Dihydroxyacetone phosphate + (S)-lactaldehyde  (cytoplasm)
   Genes: Klebsiella_oxytoca_CAV1374__.RAST.CDS.1535

3. Rhamnulose-1-phosphate aldolase, EC 4.1.2.19
   L-Rhamnulose 1-phosphate <=> Dihydroxyacetone phosphate + (S)-lactaldehyde  (cytoplasm)
   Genes: Klebsiella_oxytoca_CAV1374__.RAST.CDS.251

4. L-fucose isomerase, EC 5.3.1.25
   L-fucose <=> L-fuculose  (cytoplasm)
   Genes: Klebsiella_oxytoca_CAV1374__.RAST.CDS.1532

5. L-fuculokinase, EC 2.7.1.51
   ATP + L-fuculose => ADP + L-Fuculose 1-phosphate + H+  (cytoplasm)
   Genes: Klebsiella_oxytoca_CAV1374__.RAST.CDS.1531

6. Hexokinase (D-Mannose:ATP), EC 2.7.1.1, 2.7.1.7
   ATP + D-Mannose => ADP + H+ + D-Mannose 6-phosphate  (cytoplasm)

7. Mannose-6-Phosphate Isomerase, EC 5.3.1.8
   D-Mannose 6-phosphate <=> D-Fructose 6-phosphate  (cytoplasm)
   Genes: Klebsiella_oxytoca_CAV1374__.RAST.CDS.3045

8. mannitol-1-phosphate 5-dehydrogenase, EC 1.1.1.17
   D-Mannitol 1-phosphate + NAD+ <=> D-Fructose 6-phosphate + H+ + NADH  (cytoplasm)
   Genes: Klebsiella_oxytoca_CAV1374__.RAST.CDS.573

9. sorbitol-6-phosphate dehydrogenase, EC 1.1.1.140
   NAD+ + D-Sorbitol 6-phosphate <=> D-Fructose 6-phosphate + H+ + NADH  (cytoplasm)
   Genes: Klebsiella_oxytoca_CAV1374__.RAST.CDS.42 or Klebsiella_oxytoca_CAV1374__.RAST.CDS.1671

10. Alpha-galactosidase (EC 3.2.1.22)
   H2O + mannotriose (beta-1,4) <=> D-Galactose + Melibiose  (cytoplasm)
   Genes: Klebsiella_oxytoca_CAV1374__.RAST.CDS.4305 or Klebsiella_oxytoca_CAV1374__.RAST.CDS.281

11. L-rhamnose isomerase, EC 5.3.1.14
   L-Rhamnose <=> L-Rhamnulose  (cytoplasm)
   Genes: Klebsiella_oxytoca_CAV1374__.RAST.CDS.250

12. rhamnulokinase, EC 2.7.1.5
   ATP + L-Rhamnulose => ADP + H+ + L-Rhamnulose 1-phosphate  (cytoplasm)
   Genes: Klebsiella_oxytoca_CAV1374__.RAST.CDS.249

13. D-Sorbitol Dehydrogenase (D-Fructose Producing), EC 1.1.1.14, 1.1.1.15
   NAD+ + D-glucitol => D-Fructose + H+ + NADH  (cytoplasm)
   Genes: Klebsiella_oxytoca_CAV1374__.RAST.CDS.5706

14. Hexokinase (D-Fructose:ATP), EC 2.7.1.1, 2.7.1.4
   ATP + D-Fructose => ADP + D-Fructose 6-phosphate + H+  (cytoplasm)
   Genes: Klebsiella_oxytoca_CAV1374__.RAST.CDS.5001 or Klebsiella_oxytoca_CAV1374__.RAST.CDS.3275 or Klebsiella_oxytoca_CAV1374__.RAST.CDS.4949 or Klebsiella_oxytoca_CAV1374__.RAST.CDS.5301

15. xylose isomerase, EC 5.3.1.5
   D-glucose <=> D-Fructose  (cytoplasm)
   Genes: Klebsiella_oxytoca_CAV1374__.RAST.CDS.601

16. L-sorbose 1-phosphate reductase, EC 1.1.1.-
   NADPH + L-Sorbose 1-phosphate <=> NADP+ + D-Sorbitol 6-phosphate  (cytoplasm)
   Genes: Klebsiella_oxytoca_CAV1374__.RAST.CDS.47